IMP biosynthesis via salvage pathway in Penicillium decumbens

Class: Purine metabolism. Proteins placed by automatic annotation (unreviewed entries).

Other members. Genes: PENDEC_c031G04831 (A0A1V6NVG5)
